[NiFe] hydrogenase maturation in Shigella flexneri

Class: Protein modification. Proteins placed by automatic annotation (unreviewed entries).

Member. Genes: hypF (SF2735, A0A0H2V1H4)
  C-terminal L-cysteinyl-[HypE protein] + carbamoyl phosphate + ATP + H2O = C-terminal S-carboxamide-L-cysteinyl-[HypE protein] + AMP + phosphate + diphosphate + H(+) [RHEA:55636]
